One subsystem of EMBL GEMs Salegentibacter salegens ACAM 48, a genome-scale metabolic model of Salegentibacter salegens ACAM 48: 3 reactions and 1 gene.
The model file names no subsystems; reactions are grouped by the subsystem or pathway that their identifiers have in BiGG, VMH, KEGG or MetaCyc, so a group may be only a fragment of its pathway.

reaction | equation | compartment | EC | gene rule | PMID
Glycerate kinase | ATP + (R)-Glycerate → 3-Phospho-D-glycerate + ADP + H+ | cytosol | 2.7.1.31 | - | -
Glycolate dehydrogenase (NAD) | Glyoxylate + H+ + NADH → Glycolate + NAD+ | cytosol | 1.1.1.79 | WP_079733827.1 | -
Glycolate dehydrogenase (NADP) | Glyoxylate + H+ + NADPH → Glycolate + NADP+ | cytosol | 1.1.1.79 | WP_079733827.1 | -

Subsystem: Glyoxylate Metabolism